Protein export - Gloeocapsopsis dulcis
KEGG pathway gdu03060
Organism: Gloeocapsopsis dulcis (Prokaryotes > Bacteria > Cyanobacteriota > Gloeocapsopsis)
Projected from a reference pathway through KEGG orthologs, so not all of it need apply to this organism.
Class: Genetic Information Processing > Folding, sorting and degradation

The protein export is the active transport of proteins from the cytoplasm to the exterior of the cell, or to the periplasmic compartment in Gram-negative bacteria. The sec dependent pathway is the general protein export system that transports newly synthesized proteins into or across the cell membrane. The translocation channel is formed from a conserved trimeric membrane protein complex, called the Sec61/SecY complex. The twin-arginine translocation (Tat) pathway is another protein transport system that transports folded proteins in bacteria, archaea, and chloroplasts. Many Tat systems comprise three functionally different membrane proteins, TatA, TatB, and TatC, but TatA and TatE seem to have overlapping functions, with TatA having by far the more important role.

Genes:
- secY (P0S91_18905): preprotein translocase subunit SecY [K03076]
- secE (P0S91_16295): preprotein translocase subunit SecE [K03073]
- secG (P0S91_18995): preprotein translocase subunit SecG [K03075]
- secD (P0S91_03775): protein translocase subunit SecD [K03072]
- secF (P0S91_03780): protein translocase subunit SecF [K03074]
- yidC (P0S91_01355): membrane protein insertase YidC [K03217]
- secA (P0S91_00365): preprotein translocase subunit SecA [K03070; EC 7.4.2.8]
- ffh (P0S91_19505): signal recognition particle protein [K03106; EC 3.6.5.4]
- ftsY (P0S91_16235): signal recognition particle-docking protein FtsY [K03110]
- P0S91_19680: TRC40/GET3/ArsA family transport-energizing ATPase [K01551; EC 7.3.2.7, 7.3.-.-]
- P0S91_14355: twin-arginine translocase TatA/TatE family subunit [K03116]
- P0S91_04010: TatA/E family twin arginine-targeting protein translocase [K03116]
- tatC (P0S91_06645): twin-arginine translocase subunit TatC [K03118]
- lepB (P0S91_14930): signal peptidase I [K03100; EC 3.4.21.89]
- lepB (P0S91_04160): signal peptidase I [K03100; EC 3.4.21.89]
- lspA (P0S91_13840): signal peptidase II [K03101; EC 3.4.23.36]
